A KEGG organism pathway
Organism: Streptomyces lincolnensis (Prokaryotes > Bacteria > Actinomycetota > Streptomyces)
Genes are placed on KEGG's reference pathway by orthology. The organism may not use every step.

Reactions
* Cholesterol => Cholest-4-en-3-one. Cholesterol + Oxygen <=> Cholest-4-en-3-one + Hydrogen peroxide (R01459, EC 1.1.3.6). Catalysed by cholesterol oxidase: SLINC_2463, SLINC_5147.
* Cholest-4-en-3-one => Delta4-Dafachronic acid. Cholest-4-en-3-one + 6 Reduced ferredoxin + 6 H+ + 3 Oxygen <=> Delta4-Dafachronic acid + 6 Oxidized ferredoxin + 4 H2O (R11357, EC 1.14.15.29). Catalysed by cholest-4-en-3-one 26-monooxygenase: SLINC_2675.
* Androstenedione => Androsta-1,4-diene-3,17-dione. Androstenedione + Acceptor <=> Androsta-1,4-diene-3,17-dione + Reduced acceptor (R09884, EC 1.3.99.4). Catalysed by 3-oxosteroid 1-dehydrogenase: SLINC_4924.
* 3-Hydroxy-9,10-secoandrosta-1,3,5(10)-triene-9,17-dione => 3,4-Dihydroxy-9,10-secoandrosta-1,3,5(10)-triene-9,17-dione. 3-Hydroxy-9,10-secoandrosta-1,3,5(10)-triene-9,17-dione + Reduced FMN + Oxygen <=> 3,4-Dihydroxy-9,10-secoandrosta-1,3,5(10)-triene-9,17-dione + FMN + H2O (R09819, EC 1.14.14.12). Catalysed by 3-hydroxy-9,10-secoandrosta-1,3,5(10)-triene-9,17-dione monooxygenase: SLINC_0828; 3-hydroxy-9,10-secoandrosta-1,3,5(10)-triene-9,17-dione monooxygenase reductase component: SLINC_3745.
* 3-[(3aS,4S,7aS)-7a-Methyl-1,5-dioxo-octahydro-1H-inden-4-yl]propanoate => 3-[(3aS,4S,7aS)-7a-Methyl-1,5-dioxo-octahydro-1H-inden-4-yl]propanoyl-CoA. ATP + 3-[(3aS,4S,7aS)-7a-Methyl-1,5-dioxo-octahydro-1H-inden-4-yl]propanoate + CoA <=> AMP + Diphosphate + 3-[(3aS,4S,7aS)-7a-Methyl-1,5-dioxo-octahydro-1H-inden-4-yl]propanoyl-CoA (R10769, EC 6.2.1.41). Catalysed by HIP---CoA ligase: SLINC_3721.
* 3-[(3aS,4S,7aS)-7a-Methyl-1,5-dioxo-octahydro-1H-inden-4-yl]propanoyl-CoA <=> 3-[(3aS,4S,5R,7aS)-5-Hydroxy-7a-methyl-1-oxooctahydro-1H-inden-4-yl]propanoyl-CoA (R13475, EC 1.1.-.-). Catalysed by hydroxylacyl dehydrogenase: SLINC_2349.
* 3-[(3aS,4S,5R,7aS)-5-Hydroxy-7a-methyl-1-oxooctahydro-1H-inden-4-yl]propanoyl-CoA => (2E)-3-[(3aS,4S,5R,7aS)-5-Hydroxy-7a-methyl-1-oxooctahydro-1H-inden-4-yl]prop-2-enoyl-CoA. 3-[(3aS,4S,5R,7aS)-5-Hydroxy-7a-methyl-1-oxooctahydro-1H-inden-4-yl]propanoyl-CoA + Acceptor <=> (2E)-3-[(3aS,4S,5R,7aS)-5-Hydroxy-7a-methyl-1-oxooctahydro-1H-inden-4-yl]prop-2-enoyl-CoA + Reduced acceptor (R13476, EC 1.3.99.-). Catalysed by 5OH-HIP-CoA dehydrogenase: SLINC_3749.
* (2E)-3-[(3aS,4S,5R,7aS)-5-Hydroxy-7a-methyl-1-oxooctahydro-1H-inden-4-yl]prop-2-enoyl-CoA => 3-[(3aS,4S,5R,7aS)-5-Hydroxy-7a-methyl-1-oxooctahydro-1H-inden-4-yl]-3-hydroxypropanoyl-CoA. (2E)-3-[(3aS,4S,5R,7aS)-5-Hydroxy-7a-methyl-1-oxooctahydro-1H-inden-4-yl]prop-2-enoyl-CoA + H2O <=> 3-[(3aS,4S,5R,7aS)-5-Hydroxy-7a-methyl-1-oxooctahydro-1H-inden-4-yl]-3-hydroxypropanoyl-CoA (R13477, EC 4.2.1.-). Catalysed by enoyl-CoA hydratase: SLINC_1935, SLINC_7076.
* 3-[(3aS,4S,5R,7aS)-5-Hydroxy-7a-methyl-1-oxooctahydro-1H-inden-4-yl]-3-hydroxypropanoyl-CoA <=> 3-[(3aS,4S,5R,7aS)-5-Hydroxy-7a-methyl-1-oxooctahydro-1H-inden-4-yl]-3-oxopropanoyl-CoA (R13478). Catalysed by 3-hydroxyl acyl-CoA dehydrogenase: SLINC_2341.
* 3-[(3aS,4S,5R,7aS)-5-Hydroxy-7a-methyl-1-oxooctahydro-1H-inden-4-yl]-3-oxopropanoyl-CoA => Acetyl-CoA + (3aS,4S,5R,7aS)-5-Hydroxy-7a-methyl-1-oxooctahydro-1H-indene-4-carboxyl-CoA. 3-[(3aS,4S,5R,7aS)-5-Hydroxy-7a-methyl-1-oxooctahydro-1H-inden-4-yl]-3-oxopropanoyl-CoA + CoA <=> (3aS,4S,5R,7aS)-5-Hydroxy-7a-methyl-1-oxooctahydro-1H-indene-4-carboxyl-CoA + Acetyl-CoA (R13479, EC 2.3.1.16). Catalysed by acetyl-CoA acyltransferase: SLINC_1511, SLINC_2347, SLINC_2674, SLINC_6407.
* (3aS,4S,5R,7aS)-5-Hydroxy-7a-methyl-1-oxooctahydro-1H-indene-4-carboxyl-CoA <=> (7aS)-7a-Methyl-1,5-dioxo-2,3,5,6,7,7a-hexahydro-1H-indene-4-carboxyl-CoA (R13480). Catalysed by hydroxylacyl dehydrogenase: SLINC_2349; acyl-CoA dehydrogenase: SLINC_2346.
* (7aS)-7a-Methyl-1,5-dioxo-2,3,5,6,7,7a-hexahydro-1H-indene-4-carboxyl-CoA => (3R)-2-(2-carboxyethyl)-3-methyl-6-oxocyclohex-1-ene-1-carboxyl-CoA. (7aS)-7a-Methyl-1,5-dioxo-2,3,5,6,7,7a-hexahydro-1H-indene-4-carboxyl-CoA + H2O <=> (3R)-2-(2-carboxyethyl)-3-methyl-6-oxocyclohex-1-ene-1-carboxyl-CoA (R13481, EC 4.1.-.-). Catalysed by HIEC-CoA hydrolase: SLINC_2343.
* (3R)-2-(2-carboxyethyl)-3-methyl-6-oxocyclohex-1-ene-1-carboxyl-CoA => 9-Carboxy-6-methyl-3,7-dioxononanoyl-CoA. (3R)-2-(2-carboxyethyl)-3-methyl-6-oxocyclohex-1-ene-1-carboxyl-CoA + H2O <=> 9-Carboxy-6-methyl-3,7-dioxononanoyl-CoA (R13482, EC 4.1.-.-). Catalysed by COCHEA-CoA hydrolase alpha subunit: SLINC_2344; COCHEA-CoA hydrolase beta subunit: SLINC_2345.
* 9-Carboxy-6-methyl-3,7-dioxononanoyl-CoA => Acetyl-CoA + 7-Carboxy-4-methyl-5-oxoheptanoyl-CoA. 9-Carboxy-6-methyl-3,7-dioxononanoyl-CoA + CoA <=> 7-Carboxy-4-methyl-5-oxoheptanoyl-CoA + Acetyl-CoA (R13483, EC 2.3.1.16). Catalysed by acetyl-CoA acyltransferase: SLINC_1511, SLINC_2347, SLINC_2674, SLINC_6407.
* 7-Carboxy-4-methyl-5-oxoheptanoyl-CoA => (2E)-7-Carboxy-4-methyl-5-oxohept-2-enoyl-CoA. 7-Carboxy-4-methyl-5-oxoheptanoyl-CoA + Acceptor <=> (2E)-7-Carboxy-4-methyl-5-oxohept-2-enoyl-CoA + Reduced acceptor (R13484, EC 1.3.99.-). Catalysed by acyl-CoA dehydrogenase: SLINC_2350; acyl-CoA dehydrogenase: SLINC_2351.
* Delta4-Dafachronic acid => (25S)-3-Oxocholest-4-en-26-oyl-CoA. ATP + Delta4-Dafachronic acid + CoA <=> AMP + Diphosphate + (25S)-3-Oxocholest-4-en-26-oyl-CoA (R10770, EC 6.2.1.42). Catalysed by 3-oxocholest-4-en-26-oate---CoA ligase: SLINC_0577, SLINC_7434.
* (25S)-3-Oxocholest-4-en-26-oyl-CoA => 3-Oxocholest-4,24-dien-26-oyl-CoA. (25S)-3-Oxocholest-4-en-26-oyl-CoA + Acceptor <=> 3-Oxocholest-4,24-dien-26-oyl-CoA + Reduced acceptor (R13463, EC 1.3.99.-). Catalysed by 3-oxocholest-4-en-26-oyl-CoA dehydrogenase alpha subunit: SLINC_0735; 3-oxocholest-4-en-26-oyl-CoA dehydrogenase beta subunit: SLINC_4307.
* (25R)-3-Oxocholest-4-en-26-oate => (25R)-3-Oxocholest-4-en-26-oyl-CoA. (25R)-3-Oxocholest-4-en-26-oate + ATP + CoA <=> (25R)-3-Oxocholest-4-en-26-oyl-CoA + AMP + Diphosphate (R13461, EC 6.2.1.42). Catalysed by 3-oxocholest-4-en-26-oate---CoA ligase: SLINC_0577, SLINC_7434.
* (25R)-3-Oxocholest-4-en-26-oyl-CoA <=> (25S)-3-Oxocholest-4-en-26-oyl-CoA (R13462, EC 5.1.99.4). Catalysed by alpha-methylacyl-CoA racemase: SLINC_7161.
* 3,24-Dioxocholest-4-en-26-oyl-CoA => Propanoyl-CoA + 3-Oxochol-4-en-24-oyl-CoA. 3,24-Dioxocholest-4-en-26-oyl-CoA + CoA <=> 3-Oxochol-4-en-24-oyl-CoA + Propanoyl-CoA (R13467, EC 2.3.1.16). Catalysed by acetyl-CoA acyltransferase: SLINC_1511, SLINC_2347, SLINC_2674, SLINC_6407.
* 3-Oxochol-4,22-dien-24-oyl-CoA => (22S)-Hydroxy-3-oxochol-4-en-24-oyl-CoA. 3-Oxochol-4,22-dien-24-oyl-CoA + H2O <=> (22S)-Hydroxy-3-oxochol-4-en-24-oyl-CoA (R13469). Catalysed by 3-oxochol-4,22-dien-24-oyl-CoA hydratase (S-form): SLINC_2641.
* (22S)-Hydroxy-3-oxochol-4-en-24-oyl-CoA => 3,22-Dioxochol-4-en-24-oyl-CoA. (22S)-Hydroxy-3-oxochol-4-en-24-oyl-CoA + NAD+ <=> 3,22-Dioxochol-4-en-24-oyl-CoA + NADH + H+ (R13470, EC 1.1.1.-). Catalysed by (22S)-hydroxy-3-oxochol-4-en-24-oyl-CoA dehydrogenase: SLINC_2638.
* 3,22-Dioxochol-4-en-24-oyl-CoA => Acetyl-CoA + 3-Oxopregnene-20-carboxyl-CoA. 3,22-Dioxochol-4-en-24-oyl-CoA + CoA <=> 3-Oxopregnene-20-carboxyl-CoA + Acetyl-CoA (R13471, EC 2.3.1.16). Catalysed by acetyl-CoA acyltransferase: SLINC_1511, SLINC_2347, SLINC_2674, SLINC_6407.
* 3-Oxo-4,17-pregnadiene-20-carboxyl-CoA => 17-Hydroxy-3-oxo-4-pregnene-20-carboxyl-CoA. 3-Oxo-4,17-pregnadiene-20-carboxyl-CoA + H2O <=> 17-Hydroxy-3-oxo-4-pregnene-20-carboxyl-CoA (R13473, EC 4.2.1.-). Catalysed by 3-oxo-4,17-pregnadiene-20-carboxyl-CoA hydratase alpha subunit: SLINC_4173; 3-oxo-4,17-pregnadiene-20-carboxyl-CoA hydratase beta subunit: SLINC_4172.
* 17-Hydroxy-3-oxo-4-pregnene-20-carboxyl-CoA => Propanoyl-CoA + Androstenedione. 17-Hydroxy-3-oxo-4-pregnene-20-carboxyl-CoA <=> Androstenedione + Propanoyl-CoA (R13474, EC 4.1.3.-). Catalysed by 17-hydroxy-3-oxo-4-pregnene-20-carboxyl-CoA lyase: SLINC_4171.

This pathway is Steroid degradation - Streptomyces lincolnensis.
KEGG pathway sls00984
Class: Metabolism > Xenobiotics biodegradation and metabolism
